Organism: Natranaerobius thermophilus JW/NM-WN-LF. Proteins placed by automatic annotation (unreviewed entries).

Sub-pathway: L-glutamate 5-semialdehyde from L-ornithine
Step 1 of 1: ornithine aminotransferase (EC 2.6.1.13). Genes: rocD (Nther_1150, B2A1J3)
  a 2-oxocarboxylate + L-ornithine = L-glutamate 5-semialdehyde + an L-alpha-amino acid [RHEA:13877]

Pathway: L-proline biosynthesis (amino-acid biosynthesis) in Natranaerobius thermophilus JW/NM-WN-LF.
